A KEGG organism pathway
Organism: Pseudomonas rhodesiae (Prokaryotes > Bacteria > other Gammaproteobacteria > Pseudomonas)
Genes are placed on KEGG's reference pathway by orthology. The organism may not use every step.

[Reactions]
  L-Tryptophan => L-Formylkynurenine. L-Tryptophan + Oxygen <=> L-Formylkynurenine (R00678, EC 1.13.11.11). Catalysed by tryptophan 2,3-dioxygenase: kynA (HRH33_22650).
  L-Formylkynurenine => L-Kynurenine. L-Formylkynurenine + H2O <=> Formate + L-Kynurenine (R01959, EC 3.5.1.9). Catalysed by arylformamidase: kynB (HRH33_22655).
  3-Hydroxy-L-kynurenine => 3-Hydroxyanthranilate. 3-Hydroxy-L-kynurenine + H2O <=> 3-Hydroxyanthranilate + L-Alanine (R02668, EC 3.7.1.3). Catalysed by kynureninase: kynU (HRH33_22635).
  3-Hydroxyanthranilate => Cinnavalininate. 2 3-Hydroxyanthranilate + 4 Oxygen <=> Cinnavalininate + 2 Superoxide + 2 Hydrogen peroxide + 2 H+ (R02670, EC 1.11.1.6). Catalysed by catalase: HRH33_17115, HRH33_23270, HRH33_24020, katE (HRH33_01250).
  (Indol-3-yl)acetamide => Indole-3-acetate. (Indol-3-yl)acetamide + H2O <=> Indole-3-acetate + Ammonia (R03096, EC 3.5.1.4). Catalysed by amidase: HRH33_15055.
  3-Indoleacetonitrile => Indole-3-acetate. 3-Indoleacetonitrile + 2 H2O <=> Indole-3-acetate + Ammonia (R03093, EC 3.5.5.1). Catalysed by nitrilase: HRH33_12370.
  L-Formylkynurenine => Formylanthranilate. L-Formylkynurenine + H2O <=> Formylanthranilate + L-Alanine (R03936, EC 3.7.1.3). Catalysed by kynureninase: kynU.
  Formylanthranilate => Anthranilate. Formylanthranilate + H2O <=> Formate + Anthranilate (R00988, EC 3.5.1.9). Catalysed by arylformamidase: kynB.
  L-Kynurenine => Anthranilate. L-Kynurenine + H2O <=> Anthranilate + L-Alanine (R00987, EC 3.7.1.3). Catalysed by kynureninase: kynU.
  2-Oxoadipate => Glutaryl-CoA. 2-Oxoadipate + CoA + NAD+ <=> Glutaryl-CoA + CO2 + NADH + H+ (R01933, EC 1.2.1.-). Catalysed by dihydrolipoyl dehydrogenase: lpdA (HRH33_09890), lpdA (HRH33_17530); 2-oxoglutarate dehydrogenase E2 component (dihydrolipoamide succinyltransferase): odhB (HRH33_09885).
  Glutaryl-CoA => Crotonoyl-CoA. Glutaryl-CoA + Electron-transferring flavoprotein <=> Crotonoyl-CoA + Reduced electron-transferring flavoprotein + CO2 (R02488, EC 1.3.8.6). Catalysed by glutaryl-CoA dehydrogenase: HRH33_01465.
  Crotonoyl-CoA => (S)-3-Hydroxybutanoyl-CoA. (S)-3-Hydroxybutanoyl-CoA <=> Crotonoyl-CoA + H2O (R03026, EC 4.2.1.17). Catalysed by enoyl-CoA hydratase: HRH33_14055; 3-hydroxyacyl-CoA dehydrogenase / enoyl-CoA hydratase / 3-hydroxybutyryl-CoA epimerase: HRH33_20325; 3-hydroxyacyl-CoA dehydrogenase / enoyl-CoA hydratase / 3-hydroxybutyryl-CoA epimerase / enoyl-CoA isomerase: fadB (HRH33_08420).
  (S)-3-Hydroxybutanoyl-CoA => Acetoacetyl-CoA. (S)-3-Hydroxybutanoyl-CoA + NAD+ <=> Acetoacetyl-CoA + NADH + H+ (R01975, EC 1.1.1.35). Catalysed by 3-hydroxyacyl-CoA dehydrogenase / enoyl-CoA hydratase / 3-hydroxybutyryl-CoA epimerase: HRH33_20325; 3-hydroxyacyl-CoA dehydrogenase / enoyl-CoA hydratase / 3-hydroxybutyryl-CoA epimerase / enoyl-CoA isomerase: fadB.
  Acetoacetyl-CoA => Acetyl-CoA. 2 Acetyl-CoA <=> CoA + Acetoacetyl-CoA (R00238, EC 2.3.1.9). Catalysed by acetyl-CoA C-acetyltransferase: HRH33_04125, HRH33_10860, HRH33_14065, HRH33_15305, HRH33_20330.
  5-Hydroxy-N-formylkynurenine => 5-Hydroxykynurenine. 5-Hydroxy-N-formylkynurenine + H2O <=> 5-Hydroxykynurenine + Formate (R04911, EC 3.5.1.9). Catalysed by arylformamidase: kynB.

Name of this pathway: Tryptophan metabolism - Pseudomonas rhodesiae
KEGG pathway prx00380
Class: Metabolism > Amino acid metabolism
